Organism: Salinicoccus cyprini. Proteins placed by automatic annotation (unreviewed entries).

Member: fructose-bisphosphatase (EC 3.1.3.11). Genes: fbp (FO441_06690, A0A558AVP3)
  beta-D-fructose 1,6-bisphosphate + H2O = beta-D-fructose 6-phosphate + phosphate [RHEA:11064]
Member: glucose-6-phosphate isomerase (EC 5.3.1.9). Genes: pgi (FO441_00365, A0A558AWY1)
  alpha-D-glucose 6-phosphate = beta-D-fructose 6-phosphate [RHEA:11816]
Member: triose-phosphate isomerase (EC 5.3.1.1). Genes: tpiA (FO441_12375, A0A558ARD4)
  D-glyceraldehyde 3-phosphate = dihydroxyacetone phosphate [RHEA:18585]
Member: phosphoenolpyruvate carboxykinase (ATP) (EC 4.1.1.49). Genes: pckA (FO441_05725, A0A558AZR8)
  oxaloacetate + ATP = phosphoenolpyruvate + ADP + CO2 [RHEA:18617]
Member: L-serine ammonia-lyase (EC 4.3.1.17). Genes: sdaAB (FO441_02470, A0A558AY32)
  L-serine = pyruvate + NH4(+) [RHEA:19169]

Pathway: gluconeogenesis (carbohydrate biosynthesis) in Salinicoccus cyprini.
